L-proline biosynthesis in Escherichia coli CFT073

Class: Amino-acid biosynthesis. Proteins placed by automatic annotation (unreviewed entries).

Sub-pathway: L-proline from L-glutamate 5-semialdehyde
Step 1 of 1: pyrroline-5-carboxylate reductase (EC 1.5.1.2). Genes: proC (c0493, A0A0H2V4R1)
  L-proline + NADP(+) = (S)-1-pyrroline-5-carboxylate + NADPH + 2 H(+) [RHEA:14109]
  L-proline + NAD(+) = (S)-1-pyrroline-5-carboxylate + NADH + 2 H(+) [RHEA:14105]
